Hexose metabolism in Salmonella enterica subsp. enterica serovar Typhi

Class: Carbohydrate metabolism. Proteins placed by automatic annotation (unreviewed entries).

Member: aldose 1-epimerase (EC 5.1.3.3). Genes: galM (t2114, Q8Z8B1)
  alpha-D-glucose = beta-D-glucose [RHEA:10264]
